MapMan bin: Vesicle trafficking > retrograde trafficking > Coat protein I (COPI) coatomer machinery > coat protein complex > cargo adaptor F-subcomplex > subunit gamma
Species: Manihot esculenta
Database: MapMan bin assignment (MapMan store resource 540)
Identifier: 22.2.1.1.4.2
Parent bin: Vesicle trafficking > retrograde trafficking > Coat protein I (COPI) coatomer machinery > coat protein complex > cargo adaptor F-subcomplex

Genes assigned to this bin (2):
- LOC110601969 (coatomer subunit gamma)
- LOC110605199 (coatomer subunit gamma-2)
